Organism: Kribbella sindirgiensis. Proteins placed by automatic annotation (unreviewed entries).

Sub-pathway: xanthine from guanine
Step 1 of 1: guanine deaminase (EC 3.5.4.3). Genes: guaD (E0H50_34165, A0A4V6N3X3)
  guanine + H2O + H(+) = xanthine + NH4(+) [RHEA:14665]

Pathway: guanine degradation (purine metabolism) in Kribbella sindirgiensis.
